Organism: Rattus norvegicus (translated from human by orthology)

Regulation collected from pathway and interaction resources:
1. A0A0G2JSI8 regulates transcription of [this gene product] [HTRIdb; PMID 20610535]
2. Foxp3 regulates transcription of [this gene product] [HTRIdb; PMID 20554955]

Target: Bdh2
Identifier: A0A0A0MXX5